# Pseudomonas siliginis OTU6MONTID1

Carbohydrate-active enzymes of this genome, by CAZy family (locus or protein name [GenBank protein]).
Taxonomy ID: 2842346
Lineage: cellular organisms; Bacteria; Pseudomonadati; Pseudomonadota; Gammaproteobacteria; Pseudomonadales; Pseudomonadaceae; Pseudomonas
Glycoside Hydrolases (GH) in 31 proteins; GlycosylTransferases (GT) in 54 proteins; Polysaccharide Lyases (PL) in 3 proteins; Carbohydrate Esterases (CE) in 4 proteins; Auxiliary Activitys (AA) in 1 proteins; Carbohydrate-Binding Modules (CBM) in 9 proteins

GH3 (2): NF680_17630 (NagZ) [UST99013.1]; NF680_06575 (BglX) [USU01932.1]
GH13 (4): NF680_13055 [USU03147.1]; NF680_21000 (TreC) [UST99646.1]; NF680_12995 [USU03135.1]; NF680_13000 (TreS) [USU03136.1]
GH15 (1): NF680_09305 [USU02449.1]
GH16 (1): NF680_12565 [USU03056.1]
GH17 (1): NF680_08035 [USU02211.1]
GH17+GT2 (1): NF680_05255 [USU01680.1]
GH19 (2): NF680_05980 [USU01817.1]; NF680_12340 [USU03012.1]
GH23 (3): NF680_04815 (MltF) [USU01599.1]; NF680_18330 [UST99144.1]; NF680_17695 [UST99025.1]
GH23+CBM50+CBM50 (1): NF680_10340 [USU02638.1]
GH50 (1): NF680_06255 [USU01869.1]
GH73 (1): NF680_07545 (FlgJ) [USU02115.1]
GH77 (1): NF680_13060 (MalQ) [USU03148.1]
GH102 (1): NF680_24445 [USU00289.1]
GH103 (2): NF680_22925 (MltB) [USU00004.1]; NF680_22890 [UST99998.1]
GH186 (2): NF680_01745 [USU01019.1]; NF680_04995 [USU01634.1]
GHnc (3): NF680_14290 [USU03270.1]; NF680_17505 [UST98988.1]; NF680_18920 (MltG) [UST99259.1]
GT2 (13): NF680_18450 [UST99168.1]; NF680_07600 [USU02126.1]; NF680_18485 [USU03291.1]; NF680_13025 [USU03141.1]; NF680_10010 [USU02576.1]; NF680_01750 (MdoH) [USU01020.1]; NF680_12580 [USU03059.1]; NF680_06955 [USU02001.1]; NF680_02030 [USU01076.1]; NF680_10005 [USU02575.1]; NF680_04610 (Alg8) [USU01558.1]; NF680_00785 (PgaC) [USU00842.1]; NF680_18495 [UST99175.1]
GT2+GT2+GTnc (1): NF680_07560 [USU02118.1]
GT2+GT4 (1): NF680_18470 [UST99172.1]
GT4 (15): NF680_20250 [USU03306.1]; NF680_02205 [USU01111.1]; NF680_12595 [USU03062.1]; NF680_26440 [USU00667.1]; NF680_26400 [USU00659.1]; NF680_26430 [USU00665.1]; NF680_12590 [USU03061.1]; NF680_06770 [USU01968.1]; NF680_02270 [USU01122.1]; NF680_17490 [UST98985.1]; NF680_02245 [USU01118.1]; NF680_26435 [USU00666.1]; NF680_26395 [USU00658.1]; NF680_04285 [USU01495.1]; NF680_10020 [USU02578.1]
GT5 (1): NF680_13070 (GlgA) [USU03150.1]
GT9 (2): NF680_02200 (WaaC) [USU01110.1]; NF680_02195 (WaaF) [USU01109.1]
GT19 (1): NF680_05370 (LpxB) [USU03213.1]
GT26 (1): NF680_12600 [USU03063.1]
GT28 (1): NF680_21440 (MurG) [UST99731.1]
GT30 (1): NF680_02320 (WaaA) [USU01131.1]
GT35 (1): NF680_01635 [USU00998.1]
GT44 (1): NF680_02925 [USU01244.1]
GT51 (3): NF680_01885 [USU01047.1]; NF680_24735 (MtgA) [USU00346.1]; NF680_22065 (MrcB) [UST99841.1]
GT73 (1): NF680_01340 [USU00944.1]
GT104 (1): NF680_18230 (EarP) [UST99124.1]
GT119 (2): NF680_22930 (RodA) [USU03322.1]; NF680_21445 (FtsW) [USU03313.1]
GT121 (2): NF680_02280 [USU01123.1]; NF680_10015 [USU02577.1]
GTnc (3): NF680_07620 (PseG) [USU02130.1]; NF680_02260 [USU01120.1]; NF680_14240 [UST98363.1]
PL5 (1): NF680_04580 [USU01552.1]
PL7 (2): NF680_12555 [USU03054.1]; NF680_24375 [USU00275.1]
CE4 (1): NF680_08580 (PuuE) [USU02312.1]
CE4+GH153 (1): NF680_00780 (PgaB) [USU00841.1]
CE9 (1): NF680_04855 (NagA) [USU01607.1]
CE11 (1): NF680_21410 (LpxC) [UST99725.1]
AA10 (1): NF680_16255 [UST98748.1]
CBM48+GH13 (3): NF680_13005 (GlgB) [USU03137.1]; NF680_13045 (GlgX) [USU03145.1]; NF680_13065 (TreZ) [USU03149.1]
CBM50 (5): NF680_01235 (LysM) [USU00925.1]; NF680_02490 [USU03196.1]; NF680_00090 [USU00710.1]; NF680_14305 [UST98375.1]; NF680_05455 [USU01717.1]